A KEGG organism pathway
Organism: Streptococcus toyakuensis (Prokaryotes > Bacteria > Bacilli > Streptococcus)
Genes are placed on KEGG's reference pathway by orthology. The organism may not use every step.

Reaction sequence 1:
(1) Acetyl-[acyl-carrier protein] + Malonyl-[acyl-carrier protein] => Acetoacetyl-[acp]. Acetyl-[acyl-carrier protein] + Malonyl-[acyl-carrier protein] <=> Acetoacetyl-[acp] + CO2 + Acyl-carrier protein (R04355, EC 2.3.1.179). Catalysed by 3-oxoacyl-[acyl-carrier-protein] synthase II: fabB (STYK_16010).
(2) Acetoacetyl-[acp] <=> (3R)-3-Hydroxybutanoyl-[acyl-carrier protein]. (3R)-3-Hydroxybutanoyl-[acyl-carrier protein] + NADP+ <=> Acetoacetyl-[acp] + NADPH + H+ (R04533, EC 1.1.1.100). Catalysed by 3-oxoacyl-[acyl-carrier protein] reductase: fabG_1 (STYK_07670), fabG_2 (STYK_16020).
(3) (3R)-3-Hydroxybutanoyl-[acyl-carrier protein] <=> But-2-enoyl-[acyl-carrier protein]. (3R)-3-Hydroxybutanoyl-[acyl-carrier protein] <=> But-2-enoyl-[acyl-carrier protein] + H2O (R04428, EC 4.2.1.59). Catalysed by 3-hydroxyacyl-[acyl-carrier-protein] dehydratase: fabZ (STYK_15990).
(4) But-2-enoyl-[acyl-carrier protein] <=> Butyryl-[acp]. Butyryl-[acp] + NAD+ <=> But-2-enoyl-[acyl-carrier protein] + NADH + H+ (R04429, EC 1.3.1.9). Catalysed by enoyl-[acyl-carrier protein] reductase II: fabK (STYK_16040).
(5) Butyryl-[acp] + Malonyl-[acyl-carrier protein] => 3-Oxohexanoyl-[acp]. Butyryl-[acp] + Malonyl-[acyl-carrier protein] <=> 3-Oxohexanoyl-[acp] + CO2 + Acyl-carrier protein (R04952, EC 2.3.1.179). Catalysed by 3-oxoacyl-[acyl-carrier-protein] synthase II: fabB.
(6) 3-Oxohexanoyl-[acp] <=> (3R)-3-Hydroxyhexanoyl-[acyl-carrier protein]. (3R)-3-Hydroxyhexanoyl-[acyl-carrier protein] + NADP+ <=> 3-Oxohexanoyl-[acp] + NADPH + H+ (R04953, EC 1.1.1.100). Catalysed by 3-oxoacyl-[acyl-carrier protein] reductase: fabG_1, fabG_2.
(7) (3R)-3-Hydroxyhexanoyl-[acyl-carrier protein] <=> trans-Hex-2-enoyl-[acp]. (3R)-3-Hydroxyhexanoyl-[acyl-carrier protein] <=> trans-Hex-2-enoyl-[acp] + H2O (R04954, EC 4.2.1.59). Catalysed by 3-hydroxyacyl-[acyl-carrier-protein] dehydratase: fabZ.
(8) trans-Hex-2-enoyl-[acp] <=> Hexanoyl-[acp]. Hexanoyl-[acp] + NAD+ <=> trans-Hex-2-enoyl-[acp] + NADH + H+ (R04955, EC 1.3.1.9). Catalysed by enoyl-[acyl-carrier protein] reductase II: fabK.
(9) Hexanoyl-[acp] + Malonyl-[acyl-carrier protein] => 3-Oxooctanoyl-[acp]. Hexanoyl-[acp] + Malonyl-[acyl-carrier protein] <=> 3-Oxooctanoyl-[acp] + CO2 + Acyl-carrier protein (R04957, EC 2.3.1.179). Catalysed by 3-oxoacyl-[acyl-carrier-protein] synthase II: fabB.
(10) 3-Oxooctanoyl-[acp] <=> (3R)-3-Hydroxyoctanoyl-[acyl-carrier protein]. (3R)-3-Hydroxyoctanoyl-[acyl-carrier protein] + NADP+ <=> 3-Oxooctanoyl-[acp] + NADPH + H+ (R04536, EC 1.1.1.100). Catalysed by 3-oxoacyl-[acyl-carrier protein] reductase: fabG_1, fabG_2.
(11) (3R)-3-Hydroxyoctanoyl-[acyl-carrier protein] <=> trans-Oct-2-enoyl-[acp]. (3R)-3-Hydroxyoctanoyl-[acyl-carrier protein] <=> trans-Oct-2-enoyl-[acp] + H2O (R04537, EC 4.2.1.59). Catalysed by 3-hydroxyacyl-[acyl-carrier-protein] dehydratase: fabZ.
(12) trans-Oct-2-enoyl-[acp] <=> Octanoyl-[acp]. Octanoyl-[acp] + NAD+ <=> trans-Oct-2-enoyl-[acp] + NADH + H+ (R04958, EC 1.3.1.9). Catalysed by enoyl-[acyl-carrier protein] reductase II: fabK.
(13) Octanoyl-[acp] + Malonyl-[acyl-carrier protein] => 3-Oxodecanoyl-[acp]. Octanoyl-[acp] + Malonyl-[acyl-carrier protein] <=> 3-Oxodecanoyl-[acp] + CO2 + Acyl-carrier protein (R04960, EC 2.3.1.179). Catalysed by 3-oxoacyl-[acyl-carrier-protein] synthase II: fabB.
(14) 3-Oxodecanoyl-[acp] <=> (3R)-3-Hydroxydecanoyl-[acyl-carrier protein]. (3R)-3-Hydroxydecanoyl-[acyl-carrier protein] + NADP+ <=> 3-Oxodecanoyl-[acp] + NADPH (R04534, EC 1.1.1.100). Catalysed by 3-oxoacyl-[acyl-carrier protein] reductase: fabG_1, fabG_2.
(15) (3R)-3-Hydroxydecanoyl-[acyl-carrier protein] <=> trans-Dec-2-enoyl-[acp]. (3R)-3-Hydroxydecanoyl-[acyl-carrier protein] <=> trans-Dec-2-enoyl-[acp] + H2O (R04535, EC 4.2.1.59). Catalysed by 3-hydroxyacyl-[acyl-carrier-protein] dehydratase: fabZ.
(16) trans-Dec-2-enoyl-[acp] <=> Decanoyl-[acp]. Decanoyl-[acp] + NAD+ <=> trans-Dec-2-enoyl-[acp] + NADH + H+ (R04961, EC 1.3.1.9). Catalysed by enoyl-[acyl-carrier protein] reductase II: fabK.
(17) Decanoyl-[acp] + Malonyl-[acyl-carrier protein] => 3-Oxododecanoyl-[acp]. Decanoyl-[acp] + Malonyl-[acyl-carrier protein] <=> 3-Oxododecanoyl-[acp] + CO2 + Acyl-carrier protein (R04963, EC 2.3.1.179). Catalysed by 3-oxoacyl-[acyl-carrier-protein] synthase II: fabB.
(18) 3-Oxododecanoyl-[acp] <=> (3R)-3-Hydroxydodecanoyl-[acyl-carrier protein]. (3R)-3-Hydroxydodecanoyl-[acyl-carrier protein] + NADP+ <=> 3-Oxododecanoyl-[acp] + NADPH + H+ (R04964, EC 1.1.1.100). Catalysed by 3-oxoacyl-[acyl-carrier protein] reductase: fabG_1, fabG_2.
(19) (3R)-3-Hydroxydodecanoyl-[acyl-carrier protein] <=> trans-Dodec-2-enoyl-[acp]. (3R)-3-Hydroxydodecanoyl-[acyl-carrier protein] <=> trans-Dodec-2-enoyl-[acp] + H2O (R04965, EC 4.2.1.59). Catalysed by 3-hydroxyacyl-[acyl-carrier-protein] dehydratase: fabZ.
(20) trans-Dodec-2-enoyl-[acp] <=> Dodecanoyl-[acyl-carrier protein]. Dodecanoyl-[acyl-carrier protein] + NAD+ <=> trans-Dodec-2-enoyl-[acp] + NADH + H+ (R04724, EC 1.3.1.9). Catalysed by enoyl-[acyl-carrier protein] reductase II: fabK.
(21) Dodecanoyl-[acyl-carrier protein] + Malonyl-[acyl-carrier protein] => 3-Oxotetradecanoyl-[acp]. Dodecanoyl-[acyl-carrier protein] + Malonyl-[acyl-carrier protein] <=> 3-Oxotetradecanoyl-[acp] + CO2 + Acyl-carrier protein (R04726, EC 2.3.1.179). Catalysed by 3-oxoacyl-[acyl-carrier-protein] synthase II: fabB.
(22) 3-Oxotetradecanoyl-[acp] <=> (3R)-3-Hydroxytetradecanoyl-[acyl-carrier protein]. (3R)-3-Hydroxytetradecanoyl-[acyl-carrier protein] + NADP+ <=> 3-Oxotetradecanoyl-[acp] + NADPH + H+ (R04566, EC 1.1.1.100). Catalysed by 3-oxoacyl-[acyl-carrier protein] reductase: fabG_1, fabG_2.
(23) (3R)-3-Hydroxytetradecanoyl-[acyl-carrier protein] <=> trans-Tetradec-2-enoyl-[acp]. (3R)-3-Hydroxytetradecanoyl-[acyl-carrier protein] <=> trans-Tetradec-2-enoyl-[acp] + H2O (R04568, EC 4.2.1.59). Catalysed by 3-hydroxyacyl-[acyl-carrier-protein] dehydratase: fabZ.
(24) trans-Tetradec-2-enoyl-[acp] <=> Tetradecanoyl-[acp]. Tetradecanoyl-[acp] + NAD+ <=> trans-Tetradec-2-enoyl-[acp] + NADH + H+ (R04966, EC 1.3.1.9). Catalysed by enoyl-[acyl-carrier protein] reductase II: fabK.
(25) Tetradecanoyl-[acp] + Malonyl-[acyl-carrier protein] => 3-Oxohexadecanoyl-[acp]. Tetradecanoyl-[acp] + Malonyl-[acyl-carrier protein] <=> 3-Oxohexadecanoyl-[acp] + CO2 + Acyl-carrier protein (R04968, EC 2.3.1.179). Catalysed by 3-oxoacyl-[acyl-carrier-protein] synthase II: fabB.
(26) 3-Oxohexadecanoyl-[acp] <=> (3R)-3-Hydroxypalmitoyl-[acyl-carrier protein]. (3R)-3-Hydroxypalmitoyl-[acyl-carrier protein] + NADP+ <=> 3-Oxohexadecanoyl-[acp] + NADPH + H+ (R04543, EC 1.1.1.100). Catalysed by 3-oxoacyl-[acyl-carrier protein] reductase: fabG_1, fabG_2.
(27) (3R)-3-Hydroxypalmitoyl-[acyl-carrier protein] <=> trans-Hexadec-2-enoyl-[acp]. (3R)-3-Hydroxypalmitoyl-[acyl-carrier protein] <=> trans-Hexadec-2-enoyl-[acp] + H2O (R04544, EC 4.2.1.59). Catalysed by 3-hydroxyacyl-[acyl-carrier-protein] dehydratase: fabZ.
(28) trans-Hexadec-2-enoyl-[acp] <=> Hexadecanoyl-[acp]. Hexadecanoyl-[acp] + NAD+ <=> trans-Hexadec-2-enoyl-[acp] + NADH + H+ (R04969, EC 1.3.1.9). Catalysed by enoyl-[acyl-carrier protein] reductase II: fabK.

Reaction sequence 2 (genes listed for only part of it):
(1) Acetyl-CoA <=> Malonyl-CoA. ATP + Acetyl-CoA + HCO3- <=> ADP + Orthophosphate + Malonyl-CoA (R00742, EC 6.4.1.2). Catalysed by acetyl-CoA carboxylase, biotin carboxylase subunit: STYK_15980; acetyl-CoA carboxylase carboxyl transferase subunit alpha: accA (STYK_15960); acetyl-CoA carboxylase carboxyl transferase subunit beta: accD (STYK_15970); acetyl-CoA carboxylase biotin carboxyl carrier protein: accB (STYK_16000).
(2) Malonyl-CoA => Malonyl-[acyl-carrier protein]. Malonyl-CoA + Acyl-carrier protein <=> CoA + Malonyl-[acyl-carrier protein] (R01626, EC 2.3.1.39). Catalysed by [acyl-carrier-protein] S-malonyltransferase: fabD (STYK_16030).
(3) From the substrate of step 1: Acetyl-CoA => Acetyl-[acyl-carrier protein]. Reaction R01624. No gene is listed for this step.
(4) Acetyl-[acyl-carrier protein] + Malonyl-[acyl-carrier protein] => Acetoacetyl-[acp]. Reaction R04355 (fabB), as in step 1 of reaction sequence 1.
  Alternative to steps 3-4: Acetyl-CoA + Malonyl-[acyl-carrier protein] => Acetoacetyl-[acp]. Acetyl-CoA + Malonyl-[acyl-carrier protein] <=> Acetoacetyl-[acp] + CoA + CO2 (R10707, EC 2.3.1.180). Catalysed by 3-oxoacyl-[acyl-carrier-protein] synthase III: fabH (STYK_16060).

Further reactions:
  Acyl-[acyl-carrier protein] + Malonyl-[acyl-carrier protein] => 3-Oxoacyl-[acyl-carrier protein]. Acyl-[acyl-carrier protein] + Malonyl-[acyl-carrier protein] <=> 3-Oxoacyl-[acyl-carrier protein] + CO2 + Acyl-carrier protein (R02768, EC 2.3.1.179). Catalysed by 3-oxoacyl-[acyl-carrier-protein] synthase II: fabB.
  3-Oxoacyl-[acyl-carrier protein] <=> (3R)-3-Hydroxyacyl-[acyl-carrier protein]. (3R)-3-Hydroxyacyl-[acyl-carrier protein] + NADP+ <=> 3-Oxoacyl-[acyl-carrier protein] + NADPH + H+ (R02767, EC 1.1.1.100). Catalysed by 3-oxoacyl-[acyl-carrier protein] reductase: fabG_1, fabG_2.
  (3R)-3-Hydroxyacyl-[acyl-carrier protein] <=> trans-2,3-Dehydroacyl-[acyl-carrier protein]. (3R)-3-Hydroxyacyl-[acyl-carrier protein] <=> trans-2,3-Dehydroacyl-[acyl-carrier protein] + H2O (R10208, EC 4.2.1.59). Catalysed by 3-hydroxyacyl-[acyl-carrier-protein] dehydratase: fabZ.
  trans-2,3-Dehydroacyl-[acyl-carrier protein] <=> Acyl-[acyl-carrier protein]. Acyl-[acyl-carrier protein] + NAD+ <=> trans-2,3-Dehydroacyl-[acyl-carrier protein] + NADH + H+ (R01403, EC 1.3.1.9). Catalysed by enoyl-[acyl-carrier protein] reductase II: fabK.
  Hexadecanoyl-[acp] + Malonyl-[acyl-carrier protein] => 3-Oxostearoyl-[acp]. Hexadecanoyl-[acp] + Malonyl-[acyl-carrier protein] <=> 3-Oxostearoyl-[acp] + Acyl-carrier protein + CO2 (R07762, EC 2.3.1.179). Catalysed by 3-oxoacyl-[acyl-carrier-protein] synthase II: fabB.
  3-Oxostearoyl-[acp] <=> (3R)-3-Hydroxyoctadecanoyl-[acyl-carrier protein]. 3-Oxostearoyl-[acp] + NADPH + H+ <=> (3R)-3-Hydroxyoctadecanoyl-[acyl-carrier protein] + NADP+ (R07763, EC 1.1.1.100). Catalysed by 3-oxoacyl-[acyl-carrier protein] reductase: fabG_1, fabG_2.
  (3R)-3-Hydroxyoctadecanoyl-[acyl-carrier protein] <=> (2E)-Octadecenoyl-[acp]. (3R)-3-Hydroxyoctadecanoyl-[acyl-carrier protein] <=> (2E)-Octadecenoyl-[acp] + H2O (R07764, EC 2.3.1.-, 4.2.1.-). Catalysed by 3-hydroxyacyl-[acyl-carrier-protein] dehydratase: fabZ.
  (2E)-Octadecenoyl-[acp] <=> Octadecanoyl-[acyl-carrier protein]. (2E)-Octadecenoyl-[acp] + NADH + H+ <=> Octadecanoyl-[acyl-carrier protein] + NAD+ (R07765, EC 1.3.1.9). Catalysed by enoyl-[acyl-carrier protein] reductase II: fabK.
  trans-Dec-2-enoyl-[acp] <=> cis-Dec-3-enoyl-[acp] (R07639, EC 5.3.3.14). Catalysed by trans-2-decenoyl-[acyl-carrier protein] isomerase: STYK_16080.

This pathway is Fatty acid biosynthesis - Streptococcus toyakuensis.
KEGG pathway stoy00061
Class: Metabolism > Lipid metabolism

Modules complete in this genome:
  Fatty acid biosynthesis, initiation (M00082)
  Fatty acid biosynthesis, elongation (M00083)
